Purine salvage in Desulforamulus ruminis DSM 2154

Genome GCF_000215085.1 (Clostridia); 3 of 5 orthologous groups present.

- XapA, Purine nucleoside phosphorylase (COG0005; EC 2.4.2.1): DESRU_RS09100 (WP_013841814.1, 263 aa), DESRU_RS11610 (WP_013842299.1, 277 aa)
  (1) a purine D-ribonucleoside + phosphate = a purine nucleobase + alpha-D-ribose 1-phosphate. (2) a purine 2'-deoxy-D-ribonucleoside + phosphate = a purine nucleobase + 2-deoxy-alpha-D-ribose 1-phosphate
- Apt, Adenine/guanine phosphoribosyltransferases (COG0503; EC 2.4.2.7): DESRU_RS08060 (WP_013841616.1, 190 aa), DESRU_RS16490 (WP_013843223.1, 172 aa)
  AMP + diphosphate = 5-phospho-alpha-D-ribose 1-diphosphate + adenine
- HptA, Hypoxanthine-guanine phosphoribosyltransferase (COG0634; EC 2.4.2.8): DESRU_RS06495 (WP_013841315.1, 179 aa)
  IMP + diphosphate = hypoxanthine + 5-phospho-alpha-D-ribose 1-diphosphate
Not found in this genome: DeoD (COG0813), Hpt1 (COG2236)
